Menaquinone biosynthesis in Solidesulfovibrio aerotolerans

Class: Quinol/quinone metabolism. Proteins placed by automatic annotation (unreviewed entries).

Sub-pathway: menaquinol from 1,4-dihydroxy-2-naphthoate
Step 2 of 2: demethylmenaquinone methyltransferase (EC 2.1.1.163). Genes: menG (GTA51_00140, A0A7C9MFY9), menG (GTA51_06925, A0A7C9MIT2)
  a 2-demethylmenaquinol + S-adenosyl-L-methionine = a menaquinol + S-adenosyl-L-homocysteine + H(+) [RHEA:42640]

Not placed at a step:
Member: futalosine hydrolase (EC 3.2.2.26). Genes: mqnB (GTA51_06910, A0A7C9ILH3)
  futalosine + H2O = dehypoxanthine futalosine + hypoxanthine [RHEA:25904]
Member: cyclic dehypoxanthinyl futalosine synthase (EC 1.21.98.1). Genes: mqnC (GTA51_05630, A0A7C9N4Q8)
  dehypoxanthine futalosine + S-adenosyl-L-methionine = cyclic dehypoxanthinylfutalosinate + 5'-deoxyadenosine + L-methionine + H(+) [RHEA:33083]
Member: 5,8-dihydroxy-2-naphthoate synthase (EC 4.1.99.29). Genes: mqnD (GTA51_06905, A0A7C9IKC6)
  cyclic dehypoxanthinylfutalosinate = 1,4-dihydroxy-6-naphthoate + dihydroxyacetone [RHEA:33087]
Member: chorismate dehydratase (EC 4.2.1.151). Genes: mqnA (GTA51_07145, A0A7C9MET5)
  chorismate = 3-[(1-carboxyvinyl)-oxy]benzoate + H2O [RHEA:40051]
